ASCL3
Organism: Homo sapiens
Evidence: text mining, prediction, high-throughput screens or automatic expansion of pathway diagrams; not curated as such by hand
Identifier: Q9NQ33
Protein name: Achaete-scute homolog 3

Text-mined or predicted regulation:
Transcription factors without a cited paper, each regulates transcription of ASCL3: GATA2, STAT1 [PAZAR, DoRothEA confidence D]